MapMan bin: Chromatin organisation > nucleosome remodeling > ISWI chromatin remodeling complexes
Species: Selaginella moellendorffii
Database: MapMan bin assignment (PLAZA 5.0)
Identifier: 12.4.2
Parent bin: Chromatin organisation > nucleosome remodeling
Child terms with annotated genes: Chromatin organisation > nucleosome remodeling > ISWI chromatin remodeling complexes > shared ATPase component (CHR11/CHR17) (2); Chromatin organisation > nucleosome remodeling > ISWI chromatin remodeling complexes > ISWI-CDM complex (1); Chromatin organisation > nucleosome remodeling > ISWI chromatin remodeling complexes > ISWI-CRA complex (6); Chromatin organisation > nucleosome remodeling > ISWI chromatin remodeling complexes > ISWI-CDD complex (3)

Chromatin organisation > nucleosome remodeling > ISWI chromatin remodeling complexes > shared ATPase component (CHR11/CHR17) (2):
SMO340G0322 SMO351G0071

Chromatin organisation > nucleosome remodeling > ISWI chromatin remodeling complexes > ISWI-CDM complex (1):
- SMO115G0301

Chromatin organisation > nucleosome remodeling > ISWI chromatin remodeling complexes > ISWI-CRA complex (6):
- SMO115G0166
- SMO166G0009
- SMO133G0025
- SMO228G0122
- SMO228G0061
- SMO337G0095

Chromatin organisation > nucleosome remodeling > ISWI chromatin remodeling complexes > ISWI-CDD complex (3):
- SMO115G0311
- SMO169G0116
- SMO271G0023
